Organism: Castanea mollissima
Source: PlantRegMap

Genes with the motif in their promoter (366):
maker-scaffold12242-snap-gene-0.7, snap_masked-scaffold00009-abinit-gene-2.44, g18491, augustus_masked-scaffold14460-abinit-gene-0.0, g48521, g7001, maker-scaffold11408-snap-gene-0.4, g63141, g46925, maker-scaffold12676-snap-gene-0.12, maker-scaffold00361-augustus-gene-0.20, g63474, g2484, g71056, maker-scaffold03777-augustus-gene-0.24, augustus_masked-scaffold02445-abinit-gene-0.1, maker-scaffold08541-snap-gene-0.10, g20373, g16345, g6072, augustus_masked-scaffold34566-abinit-gene-0.0, g69668, augustus_masked-scaffold05981-abinit-gene-0.3, maker-scaffold10425-snap-gene-0.9, g71415,
g11167, g12360, maker-scaffold09914-snap-gene-0.6, augustus_masked-scaffold05048-abinit-gene-0.0, g53769, g31826, maker-scaffold10218-snap-gene-0.8, g3664, g18734, maker-scaffold05822-snap-gene-0.9, g26805, g68004, g41803, g49033, maker-scaffold11012-augustus-gene-0.4, g3982, g11533, g53345, augustus_masked-scaffold22207-abinit-gene-0.2, maker-scaffold03055-augustus-gene-0.21, snap_masked-scaffold11835-abinit-gene-0.1, g15586, maker-scaffold00300-augustus-gene-0.25, augustus_masked-scaffold03659-abinit-gene-0.8, maker-scaffold08300-augustus-gene-0.9,
g53136, maker-scaffold00047-snap-gene-1.38, g55878, augustus_masked-scaffold00151-abinit-gene-1.4, g14130, maker-scaffold02823-augustus-gene-0.28, maker-scaffold00293-snap-gene-0.41, g52497, g33245, g39210, g53844, g77150, g17502, g15040, g22965, g50228, augustus_masked-scaffold02071-abinit-gene-0.0, augustus_masked-scaffold01038-abinit-gene-0.4, g53222, g13490, g8589, g1308, g59982, g12834, augustus_masked-scaffold10851-abinit-gene-0.3,
maker-scaffold39815-snap-gene-0.3, g50320, augustus_masked-scaffold01149-abinit-gene-0.11, g42426, g76855, g3784, maker-scaffold01667-augustus-gene-0.33, g29980, snap_masked-scaffold07390-abinit-gene-0.3, snap_masked-scaffold17172-abinit-gene-0.7, snap_masked-scaffold39435-abinit-gene-0.2, g41553, g15822, g44230, g57393, g61605, snap_masked-scaffold04584-abinit-gene-0.6, g55194, g68794, maker-scaffold01372-augustus-gene-0.33, g23675, g58765, maker-scaffold00530-augustus-gene-0.31, maker-scaffold00695-augustus-gene-0.32, augustus_masked-scaffold20957-abinit-gene-0.0,
snap_masked-scaffold07658-abinit-gene-0.9, g37069, augustus_masked-scaffold02139-abinit-gene-0.7, maker-scaffold03418-snap-gene-0.27, maker-scaffold07949-snap-gene-0.12, maker-scaffold03299-augustus-gene-0.25, g13571, g22907, g48092, g12170, g14044, snap_masked-scaffold05909-abinit-gene-0.10, g72074, g76858, maker-scaffold06849-snap-gene-0.12, maker-scaffold01782-augustus-gene-0.24, g55499, g44752, maker-scaffold01292-augustus-gene-0.28, g21338, augustus_masked-scaffold04775-abinit-gene-0.2, augustus_masked-scaffold02298-abinit-gene-0.8, g49078, g70584, g55069,
g57178, g22434, augustus_masked-scaffold04731-abinit-gene-0.8, g36571, g66094, g6828, g39139, g9227, maker-scaffold01532-augustus-gene-0.22, g46896, g35668, maker-scaffold01410-augustus-gene-0.37, snap_masked-scaffold03479-abinit-gene-0.21, g64498, g7292, g71136, g7011, g21256, g44796, g75850, g77102, g66946, g32523, snap_masked-scaffold00395-abinit-gene-1.13, maker-scaffold00749-snap-gene-0.31,
g4611, augustus_masked-scaffold00813-abinit-gene-0.6, maker-scaffold08520-snap-gene-0.8, g68576, g71757, g35946, maker-scaffold01331-snap-gene-0.31, snap_masked-scaffold03913-abinit-gene-0.13, snap_masked-scaffold30598-abinit-gene-0.0, g22863, g66965, snap_masked-scaffold34579-abinit-gene-0.3, augustus_masked-scaffold04914-abinit-gene-0.6, maker-scaffold24313-snap-gene-0.5, g15071, augustus_masked-scaffold05300-abinit-gene-0.3, g34776, g55868, maker-scaffold00878-snap-gene-0.38, g77683, maker-scaffold04222-augustus-gene-0.11, g73724, g65063, snap_masked-scaffold36972-abinit-gene-0.1, g3833,
g48653, maker-scaffold01230-snap-gene-0.24, g19502, g65911, g30554, g77698, maker-scaffold29346-snap-gene-0.3, augustus_masked-scaffold03498-abinit-gene-0.11, g49735, g51553, maker-scaffold02425-snap-gene-0.24, augustus_masked-scaffold11398-abinit-gene-0.0, g16827, maker-scaffold01164-augustus-gene-0.31, g22380, g7181, g47943, g42015, g17393, g49796, g53401, g1295, g30147, g75103, g38878,
snap_masked-scaffold05308-abinit-gene-0.14, maker-scaffold00988-augustus-gene-0.38, g13823, g7536, maker-scaffold00281-augustus-gene-0.33, g75659, augustus_masked-scaffold14844-abinit-gene-0.0, g57944, g61783, g61453, g50174, augustus_masked-scaffold10037-abinit-gene-0.0, g77463, g34377, g33859, maker-scaffold00798-augustus-gene-0.49, g24669, maker-scaffold00238-snap-gene-0.41, g74, g57636, g27280, g18733, g11525, g23167, g75851,
g15932, augustus_masked-scaffold06696-abinit-gene-0.3, g16916, g14281, augustus_masked-scaffold03672-abinit-gene-0.7, maker-scaffold02248-snap-gene-0.37, g66191, g45360, g47609, g31898, g35181, g51041, g8275, g22880, g56291, g76363, g10444, g24988, maker-scaffold00557-snap-gene-1.15, g10828, g5713, g72109, g25014, g76221, g33147,
g58698, g72132, g39476, g40811, maker-scaffold05216-augustus-gene-0.13, g43966, g51552, g14855, g8276, g28099, g35569, maker-scaffold11131-snap-gene-0.10, g15155, g61570, g29028, g25144, g32524, g22575, g79845, g60792, g3780, g69327, g5474, g10765, g15781,
g25371, maker-scaffold09386-augustus-gene-0.8, g6551, g7636, g36608, g76834, maker-scaffold04549-augustus-gene-0.3, g28125, g1833, g79622, augustus_masked-scaffold11849-abinit-gene-0.0, g39245, g77622, maker-scaffold06836-snap-gene-0.14, g27337, g78319, g24737, maker-scaffold07042-snap-gene-0.14, g32425, g77583, maker-scaffold01045-augustus-gene-0.32, g5208, snap_masked-scaffold19718-abinit-gene-0.3, g31316, g11754,
maker-scaffold11187-augustus-gene-0.12, augustus_masked-scaffold00429-abinit-gene-1.6, augustus_masked-scaffold02965-abinit-gene-0.4, g27123, g35940, g42779, g53451, g43815, g998, maker-scaffold07630-augustus-gene-0.9, g12238, g25898, g47606, g20477, augustus_masked-scaffold01916-abinit-gene-0.2, g22113, g29891, g1056, g24297, maker-scaffold02062-augustus-gene-0.29, g68710, g40929, g57894, g62380, g54256,
snap_masked-scaffold11361-abinit-gene-0.0, g43413, g44735, g7035, g34062, g48522, g21770, g60146, g30985, g18178, g13522, g22864, g34720, g30873, g74487, snap_masked-scaffold01418-abinit-gene-0.20, maker-scaffold06572-augustus-gene-0.6, maker-scaffold00408-snap-gene-0.37, maker-scaffold04064-augustus-gene-0.22, maker-scaffold12086-snap-gene-0.14, augustus_masked-scaffold01070-abinit-gene-0.2, maker-scaffold09920-augustus-gene-0.8, g74665, g57146, g3496,
g53047, g76835, augustus_masked-scaffold04111-abinit-gene-0.3, maker-scaffold01422-augustus-gene-0.24, maker-scaffold12303-snap-gene-0.7, augustus_masked-scaffold02163-abinit-gene-0.3, g26134, snap_masked-scaffold01347-abinit-gene-0.20, maker-scaffold00109-augustus-gene-1.24, g35183, g17049, maker-scaffold14710-snap-gene-0.9, augustus_masked-scaffold02469-abinit-gene-0.7, maker-scaffold07068-augustus-gene-0.13, augustus_masked-scaffold00456-abinit-gene-0.1, g28871

Regulon: augustus_masked-scaffold01491-abinit-gene-0.3 targets
